# Protein modification > cysteine disulfide formation > chloroplast

Organism: Glycine max
Source: MapMan bin assignment (PLAZA 5.0)

Protein modification > cysteine disulfide formation > chloroplast > thiol-disulfide oxidoreductase (LTO1) (2):
- Glyma.01G161400
- LOC100817843 (uncharacterized LOC100817843)

Protein modification > cysteine disulfide formation > chloroplast > protein disulfide isomerase (LQY1) (2):
- LOC100305711 (putative disulfide-isomerase LQY1)
- LOC100815666 (protein disulfide-isomerase LQY1, chloroplastic)

Protein modification > cysteine disulfide formation > chloroplast > protein disulfide isomerase (SCO2/CYO1) (2):
LOC100819362 Glyma.02G132900

Identifier: 18.12.2
Parent bin: Protein modification > cysteine disulfide formation
Child terms with annotated genes: Protein modification > cysteine disulfide formation > chloroplast > thiol-disulfide oxidoreductase (LTO1) (2); Protein modification > cysteine disulfide formation > chloroplast > protein disulfide isomerase (LQY1) (2); Protein modification > cysteine disulfide formation > chloroplast > protein disulfide isomerase (SCO2/CYO1) (2)
